Methylglyoxal Degradation III (PW561915)

Organism: Plesiomonas shigelloides 302-73
Category: Metabolic
Propagated by homology from PW002079

Summary:
Methylglyoxal, also known as pyruvaldehyde, is a cytotoxic compound derived from pyruvic acid. In E. coli, there are at least eight pathways that are responsible for the detoxification of methylglyoxal. The first reaction in this pathway is the reversible reduction of pyruvaldehyde to hydroxyacetone, along with the cofactor NADPH, catalyzed by an uncharacterized protein encoded by the yghZ gene, now known to be L-glyceraldehyde 3-phosphate reductase. Following this, hydroxyacetone is oxidized into (S)-propane-1,2-diol by the glycerol dehydrogenase enzyme, using NAD as a cofactor. Finally, (S)-propane-1,2-diol is transported into the periplasmic space.

Proteins:
Reductase; Oxidoreductase; Aldehyde-alcohol dehydrogenase

Genes in the diagram:
PLESHI_15178, PLESHI_01802

Compounds and other labels in the diagram:
(S)-Propane-1,2-diol; Hydrogen Ion; Hydroxyacetone; L-Threonine; NAD; NADH; NADP; NADPH; Pyruvaldehyde